AGORA2 Pseudomonas mendocina NEB698: Glyoxylate and dicarboxylate metabolism
Organism: Pseudomonas mendocina NEB698
14 reactions and 26 genes.
Reactions are grouped by the subsystem they have in other AGORA2 strains.

reaction | equation | compartment | EC | gene rule | PMID
FDH: Formate Dehydrogenase | Formate + NAD+ → CO2 + NADH | cytoplasm | 1.2.1.2 | C7A17_RS08050 or C7A17_RS08045 | -
GCALDDr: Glycolaldehyde dehydrogenase | glycolaldehyde + H2O + NAD+ ⇌ glycolate + 2 H+ + NADH | cytoplasm | 1.2.1.21 | C7A17_RS22045 | -
GLYCTO1: Glycolate oxidase | glycolate + O2 → glyoxylate + Hydrogen peroxide | cytoplasm | 1.1.3.15 | unknown gene and C7A17_RS09245 | -
GLXCL: glyoxalate carboligase | 2 glyoxylate + H+ → 2-Hydroxy-3-oxopropanoate + CO2 | cytoplasm | 4.1.1.47 | C7A17_RS20800 | -
HPYRI: hydroxypyruvate isomerase | 3-hydroxypyruvate ⇌ 2-Hydroxy-3-oxopropanoate | cytoplasm | 5.3.1.22 | C7A17_RS20795 or C7A17_RS02590 | -
TRSAR: tartronate semialdehyde reductase irreversible | 2-Hydroxy-3-oxopropanoate + H+ + NADH → D-glycerate + NAD+ | cytoplasm | - | C7A17_RS02595 or C7A17_RS09050 or C7A17_RS20790 or C7A17_RS23975 | -
TRSARry: tartronate semialdehyde reductase, NADP | 2-Hydroxy-3-oxopropanoate + H+ + NADPH ⇌ D-glycerate + NADP+ | cytoplasm | 1.1.1.60 | C7A17_RS20790 or C7A17_RS23975 or C7A17_RS02595 or C7A17_RS09050 | -
GLXO1: Glyoxylate Oxidase | glyoxylate + H2O + NAD+ → 2 H+ + NADH + oxalate(2-) | cytoplasm | - | C7A17_RS08895 or C7A17_RS13140 or C7A17_RS26385 or C7A17_RS24930 or C7A17_RS04775 or C7A17_RS03570 or C7A17_RS03580 or C7A17_RS12070 | -
GLXS: Glyoxylate synthase, reversible | CoA + H+ + L-malate ⇌ Acetyl-CoA + glyoxylate + H2O | cytoplasm | 2.3.3.9 | C7A17_RS13580 or C7A17_RS09265 | -
GLYCTO2: Glycolate oxidase | glycolate + Ubiquinone-8 → glyoxylate + Ubiquinol-8 | cytoplasm | 1.1.3.15 | C7A17_RS09250 and C7A17_RS09245 and C7A17_RS09255 | -
GLYCTO3: Glycolate oxidase | glycolate + Menaquinone 8 → glyoxylate + Menaquinol 8 | cytoplasm | 1.1.3.15 | C7A17_RS09245 and C7A17_RS09250 and C7A17_RS09255 | -
GLYCTO4: Glycolate oxidase | 2-Demethylmenaquinone 8 + glycolate → 2-Demethylmenaquinol 8 + glyoxylate | cytoplasm | 1.1.3.15 | C7A17_RS09245 and C7A17_RS09250 and C7A17_RS09255 | -
GLFRDO: glu-L[c]:ferredoxin oxidoreductase (transaminating) | Oxidized ferredoxin + 2 L-glutamate ⇌ 2-Oxoglutarate + Reduced ferredoxin + L-glutamine | cytoplasm | 1.4.7.1 | C7A17_RS01785 | -
PGLYCP: Phosphoglycolate Phosphatase | 2-phosphonatoglycolate(3-) + H2O → glycolate + phosphate | cytoplasm | 3.1.3.18 | C7A17_RS13975 or C7A17_RS11370 | -

Genes: C7A17_RS08050, C7A17_RS08045, C7A17_RS22045, C7A17_RS01785, C7A17_RS20800, C7A17_RS08895, C7A17_RS13140, C7A17_RS26385, C7A17_RS24930, C7A17_RS04775, C7A17_RS03570, C7A17_RS03580, C7A17_RS12070, C7A17_RS13580, C7A17_RS09265, C7A17_RS09245, C7A17_RS09250, C7A17_RS09255, C7A17_RS20795, C7A17_RS02590, C7A17_RS13975, C7A17_RS11370, C7A17_RS02595, C7A17_RS09050, C7A17_RS20790, C7A17_RS23975